A KEGG organism pathway
Organism: Spiribacter curvatus (Prokaryotes > Bacteria > other Gammaproteobacteria > Spiribacter)
Derived from the reference map by orthology, which does not show that the pathway is active here.

Reaction sequence 1 (genes listed for only part of it):
(1) Chorismate <=> 4-Hydroxybenzoate. 4-Hydroxybenzoate + Pyruvate <=> Chorismate (R01302, EC 4.1.3.40). Catalysed by chorismate lyase: SPICUR_01555.
(2) 4-Hydroxybenzoate + all-trans-Polyprenyl diphosphate => 4-Hydroxy-3-polyprenylbenzoate. all-trans-Polyprenyl diphosphate + 4-Hydroxybenzoate <=> 4-Hydroxy-3-polyprenylbenzoate + Diphosphate (R05000, EC 2.5.1.39). Catalysed by 4-hydroxybenzoate polyprenyltransferase: SPICUR_01560.
(3) 4-Hydroxy-3-polyprenylbenzoate => 2-Polyprenylphenol. Reaction R04985. No gene is listed for this step.
(4) 2-Polyprenylphenol => 2-Polyprenyl-6-hydroxyphenol. Reaction R08768. No gene is listed for this step.
(5) 2-Polyprenyl-6-hydroxyphenol => 2-Polyprenyl-6-methoxyphenol. 2-Polyprenyl-6-hydroxyphenol + S-Adenosyl-L-methionine <=> 2-Polyprenyl-6-methoxyphenol + S-Adenosyl-L-homocysteine (R08769, EC 2.1.1.222). Catalysed by 2-polyprenyl-6-hydroxyphenyl methylase / 3-demethylubiquinone-9 3-methyltransferase: SPICUR_03585, SPICUR_03465.
(6) 2-Polyprenyl-6-methoxyphenol => 2-Methoxy-6-all-trans-polyprenyl-1,4-benzoquinol. 2-Polyprenyl-6-methoxyphenol + Oxygen <=> 2-Methoxy-6-all-trans-polyprenyl-1,4-benzoquinol + H2O (R12658, EC 1.14.13.-). Catalysed by 2-octaprenyl-6-methoxyphenol hydroxylase: SPICUR_09265.
(7) 2-Methoxy-6-all-trans-polyprenyl-1,4-benzoquinol => 5-Methoxy-2-methyl-3-(all-trans-polyprenyl)benzene-1,4-diol. S-Adenosyl-L-methionine + 2-Methoxy-6-all-trans-polyprenyl-1,4-benzoquinol <=> S-Adenosyl-L-homocysteine + 5-Methoxy-2-methyl-3-(all-trans-polyprenyl)benzene-1,4-diol (R09737, EC 2.1.1.201). Catalysed by demethylmenaquinone methyltransferase / 2-methoxy-6-polyprenyl-1,4-benzoquinol methylase: SPICUR_00100.
(8) 5-Methoxy-2-methyl-3-(all-trans-polyprenyl)benzene-1,4-diol => 3-Demethylubiquinol. 5-Methoxy-2-methyl-3-(all-trans-polyprenyl)benzene-1,4-diol + Reduced acceptor + Oxygen <=> 3-Demethylubiquinol + Acceptor + H2O (R12067, EC 1.14.99.60). Catalysed by 3-demethoxyubiquinol 3-hydroxylase: SPICUR_06355.
(9) 3-Demethylubiquinol => Ubiquinol. S-Adenosyl-L-methionine + 3-Demethylubiquinol <=> S-Adenosyl-L-homocysteine + Ubiquinol (R12657, EC 2.1.1.64). Catalysed by 2-polyprenyl-6-hydroxyphenyl methylase / 3-demethylubiquinone-9 3-methyltransferase: SPICUR_03585, SPICUR_03465.

Further reactions:
  Demethylmenaquinol => Menaquinol. Demethylmenaquinol + S-Adenosyl-L-methionine <=> Menaquinol + S-Adenosyl-L-homocysteine (R09736, EC 2.1.1.163). Catalysed by demethylmenaquinone methyltransferase / 2-methoxy-6-polyprenyl-1,4-benzoquinol methylase: SPICUR_00100.
  Phylloquinone => Phylloquinol. Phylloquinone + NADH + H+ <=> Phylloquinol + NAD+ (R03816, EC 1.6.5.2). Catalysed by NAD(P)H dehydrogenase (quinone): SPICUR_02625, SPICUR_08975.
  Links 2-Polyprenyl-3-methyl-6-methoxy-1,4-benzoquinone and 2-Polyprenyl-3-methyl-5-hydroxy-6-methoxy-1,4-benzoquinone. 2-Polyprenyl-3-methyl-6-methoxy-1,4-benzoquinone + Reduced acceptor + Oxygen <=> 2-Polyprenyl-3-methyl-5-hydroxy-6-methoxy-1,4-benzoquinone + Acceptor + H2O (R08775, EC 1.14.13.-). Catalysed by 3-demethoxyubiquinol 3-hydroxylase: SPICUR_06355.
  Menaquinone => Menaquinol. Menaquinone + H+ + NADH <=> Menaquinol + NAD+ (R02964, EC 1.6.5.2). Catalysed by NAD(P)H dehydrogenase (quinone): SPICUR_02625, SPICUR_08975.
  2-Polyprenyl-6-methoxyphenol + Oxygen <=> 2-Polyprenyl-6-methoxy-1,4-benzoquinone + H2O (R08773, EC 1.14.13.-). Catalysed by 2-octaprenyl-6-methoxyphenol hydroxylase: SPICUR_09265.
  2-Polyprenyl-6-methoxy-1,4-benzoquinone + S-Adenosyl-L-methionine <=> 2-Polyprenyl-3-methyl-6-methoxy-1,4-benzoquinone + S-Adenosyl-L-homocysteine (R08774). Catalysed by demethylmenaquinone methyltransferase / 2-methoxy-6-polyprenyl-1,4-benzoquinol methylase: SPICUR_00100.

Name of this pathway: Ubiquinone and other terpenoid-quinone biosynthesis - Spiribacter curvatus
KEGG pathway spiu00130
Class: Metabolism > Metabolism of cofactors and vitamins
